EMBL GEMs Staphylococcus lutrae ATCC 700373: Pentose phosphate pathway
Organism: Staphylococcus lutrae ATCC 700373
8 reactions and 7 genes.
The model file names no subsystems; reactions are grouped by the subsystem or pathway that their identifiers have in BiGG, VMH, KEGG or MetaCyc, so a group may be only a fragment of its pathway.

- D-Glucose 6-phosphate + NADP+ <-> 6-phospho-D-glucono-1,5-lactone + H+ + NADPH in the cytosol. Glucose 6-phosphate dehydrogenase (EC 1.1.1.49), encoded by WP_085238353.1.
- 6-phospho-D-glucono-1,5-lactone + H2O -> 6-Phospho-D-gluconate + H+ in the cytosol. 6-phosphogluconolactonase (EC 3.1.1.31), encoded by WP_085236610.1.
- 6-Phospho-D-gluconate + NADP+ -> CO2 + NADPH + D-Ribulose 5-phosphate in the cytosol. Phosphogluconate dehydrogenase (EC 1.1.1.44), encoded by WP_085238355.1.
- D-Ribulose 5-phosphate <-> D-Xylulose 5-phosphate in the cytosol. Ribulose 5-phosphate 3-epimerase (EC 5.1.3.1), encoded by WP_085238113.1.
- Alpha-D-Ribose 5-phosphate + D-Xylulose 5-phosphate <-> Glyceraldehyde 3-phosphate + Sedoheptulose 7-phosphate in the cytosol. Transketolase (EC 2.2.1.1), encoded by WP_085238235.1.
- Glyceraldehyde 3-phosphate + Sedoheptulose 7-phosphate <-> D-Erythrose 4-phosphate + D-Fructose 6-phosphate in the cytosol. Transaldolase (EC 2.2.1.2), encoded by WP_085236315.1.
- D-Erythrose 4-phosphate + D-Xylulose 5-phosphate <-> D-Fructose 6-phosphate + Glyceraldehyde 3-phosphate in the cytosol. Transketolase (EC 2.2.1.1), encoded by WP_085238235.1.
- Alpha-D-Ribose 5-phosphate <-> D-Ribulose 5-phosphate in the cytosol. Ribose-5-phosphate isomerase (EC 5.3.1.6), encoded by WP_085236968.1.